Organism: Parapedobacter luteus. Proteins placed by automatic annotation (unreviewed entries).

Sub-pathway: pyridoxal 5'-phosphate from pyridoxine 5'-phosphate
Step 1 of 1: pyridoxal 5'-phosphate synthase (EC 1.4.3.5). Genes: pdxH (SAMN05660226_01010, A0A1T5ARI1)
  pyridoxine 5'-phosphate + O2 = pyridoxal 5'-phosphate + H2O2 [RHEA:15149]
  pyridoxamine 5'-phosphate + O2 + H2O = pyridoxal 5'-phosphate + H2O2 + NH4(+) [RHEA:15817]

Pathway: pyridoxal 5'-phosphate salvage (cofactor metabolism) in Parapedobacter luteus.
